EMBL GEMs Desulfobacter curvatus DSM 3379: Cell Envelope Biosynthesis
Organism: Desulfobacter curvatus DSM 3379
109 reactions and 49 genes.
The model file names no subsystems; reactions are grouped by the subsystem or pathway that their identifiers have in BiGG, VMH, KEGG or MetaCyc, so a group may be only a fragment of its pathway.

1. 3-oxoacyl-[acyl-carrier-protein] reductase (n-C4:0), EC 1.1.1.100
   Acetoacetyl-ACP + H+ + NADPH ⇌ (3R)-3-Hydroxyacyl-[acyl-carrier protein] + NADP+  (cytosol)
   Genes: WP_020586091.1 or WP_020587254.1

2. 3-hydroxyacyl-[acyl-carrier-protein] dehydratase (n-C4:0), EC 4.2.1.58
   (3R)-3-Hydroxyacyl-[acyl-carrier protein] → But-2-enoyl-[acyl-carrier protein] + H2O  (cytosol)
   Genes: WP_020586051.1 or WP_020590266.1

3. Enoyl-[acyl-carrier-protein] reductase (NADPH) (n-C4:0), EC 2.3.1.86
   But-2-enoyl-[acyl-carrier protein] + H+ + NADPH → Butyryl-ACP (n-C4:0ACP) + NADP+  (cytosol)

4. 3-oxoacyl-[acyl-carrier-protein] synthase (n-C6:0), EC 2.3.1.86
   Butyryl-ACP (n-C4:0ACP) + H+ + Malonyl-[acyl-carrier protein] → 3-Oxohexanoyl-[acyl-carrier protein] + Acyl carrier protein + CO2  (cytosol)
   Genes: WP_020585944.1 or WP_020586057.1 or WP_020586428.1 or WP_020590224.1 or WP_020590227.1

5. 3-oxoacyl-[acyl-carrier-protein] reductase (n-C6:0), EC 2.3.1.86
   3-Oxohexanoyl-[acyl-carrier protein] + H+ + NADPH ⇌ (R)-3-Hydroxyhexanoyl-[acyl-carrier protein] + NADP+  (cytosol)
   Genes: WP_020586091.1 or WP_020587254.1

6. 3-hydroxyacyl-[acyl-carrier-protein] dehydratase (n-C6:0), EC 4.2.1.59
   (R)-3-Hydroxyhexanoyl-[acyl-carrier protein] → H2O + Trans-Hex-2-enoyl-[acyl-carrier protein]  (cytosol)
   Genes: WP_020586051.1 or WP_020590266.1

7. Enoyl-[acyl-carrier-protein] reductase (NADPH) (n-C6:0), EC 2.3.1.86
   H+ + NADPH + Trans-Hex-2-enoyl-[acyl-carrier protein] → Hexanoyl-ACP (n-C6:0ACP) + NADP+  (cytosol)

8. 3-oxoacyl-[acyl-carrier-protein] synthase (n-C8:0), EC 2.3.1.86
   H+ + Hexanoyl-ACP (n-C6:0ACP) + Malonyl-[acyl-carrier protein] → 3-Oxooctanoyl-[acyl-carrier protein] + Acyl carrier protein + CO2  (cytosol)
   Genes: WP_020585944.1 or WP_020586057.1 or WP_020586428.1 or WP_020590224.1 or WP_020590227.1

9. 3-oxoacyl-[acyl-carrier-protein] reductase (n-C8:0), EC 2.3.1.86
   3-Oxooctanoyl-[acyl-carrier protein] + H+ + NADPH ⇌ (R)-3-Hydroxyoctanoyl-[acyl-carrier protein] + NADP+  (cytosol)
   Genes: WP_020586091.1 or WP_020587254.1

10. 3-hydroxyacyl-[acyl-carrier-protein] dehydratase (n-C8:0), EC 4.2.1.59
   (R)-3-Hydroxyoctanoyl-[acyl-carrier protein] → H2O + Trans-Oct-2-enoyl-[acyl-carrier protein]  (cytosol)
   Genes: WP_020586051.1 or WP_020590266.1

11. Enoyl-[acyl-carrier-protein] reductase (NADH) (n-C8:0), EC 2.3.1.-
   H+ + NADH + Trans-Oct-2-enoyl-[acyl-carrier protein] → NAD+ + Octanoyl-ACP (n-C8:0ACP)  (cytosol)

12. 3-oxoacyl-[acyl-carrier-protein] synthase (n-C10:0), EC 2.3.1.86
   H+ + Malonyl-[acyl-carrier protein] + Octanoyl-ACP (n-C8:0ACP) → 3-Oxodecanoyl-[acyl-carrier protein] + Acyl carrier protein + CO2  (cytosol)
   Genes: WP_020585944.1 or WP_020586057.1 or WP_020586428.1 or WP_020590224.1 or WP_020590227.1

13. 3-oxoacyl-[acyl-carrier-protein] reductase (n-C10:0), EC 2.3.1.86
   3-Oxodecanoyl-[acyl-carrier protein] + H+ + NADPH ⇌ (R)-3-Hydroxydecanoyl-[acyl-carrier protein] + NADP+  (cytosol)
   Genes: WP_020586091.1 or WP_020587254.1

14. 3-hydroxyacyl-[acyl-carrier-protein] dehydratase (n-C10:0), EC 4.2.1.59
   (R)-3-Hydroxydecanoyl-[acyl-carrier protein] → H2O + Trans-Dec-2-enoyl-[acyl-carrier protein]  (cytosol)
   Genes: WP_020586051.1 or WP_020590266.1

15. Trans-2-decenoyl-ACP isomerase
   Trans-Dec-2-enoyl-[acyl-carrier protein] ⇌ Cis-dec-3-enoyl-[acyl-carrier protein] (n-C10:1)  (cytosol)
   Genes: WP_020590266.1

16. 3-oxoacyl-[acyl-carrier-protein] synthase (n-C12:1), EC 2.3.1.41
   Cis-dec-3-enoyl-[acyl-carrier protein] (n-C10:1) + H+ + Malonyl-[acyl-carrier protein] → 3-oxo-cis-dodec-5-enoyl-[acyl-carrier protein] + Acyl carrier protein + CO2  (cytosol)
   Genes: WP_020585944.1 or WP_020586057.1 or WP_020586428.1 or WP_020590224.1 or WP_020590227.1

17. 3-oxoacyl-[acyl-carrier-protein] reductase (n-C12:1), EC 1.1.1.100
   3-oxo-cis-dodec-5-enoyl-[acyl-carrier protein] + H+ + NADPH → (R)-3-hydroxy-cis-dodec-5-enoyl-[acyl-carrier protein] + NADP+  (cytosol)
   Genes: WP_020586091.1 or WP_020587254.1

18. 3-hydroxyacyl-[acyl-carrier-protein] dehydratase (n-C12:1), EC 4.2.1.61
   (R)-3-hydroxy-cis-dodec-5-enoyl-[acyl-carrier protein] → H2O + Trans-3-cis-5-dodecenoyl-[acyl-carrier protein]  (cytosol)
   Genes: WP_020586051.1 or WP_020590266.1

19. Enoyl-[acyl-carrier-protein] reductase (NADPH) (n-C12:1), EC 1.3.1.10
   H+ + NADPH + Trans-3-cis-5-dodecenoyl-[acyl-carrier protein] → Cis-dodec-5-enoyl-[acyl-carrier protein] (n-C12:1) + NADP+  (cytosol)

20. 3-oxoacyl-[acyl-carrier-protein] synthase (n-C14:1), EC 2.3.1.41
   Cis-dodec-5-enoyl-[acyl-carrier protein] (n-C12:1) + H+ + Malonyl-[acyl-carrier protein] → 3-oxo-cis-myristol-7-eoyl-[acyl-carrier protein] + Acyl carrier protein + CO2  (cytosol)
   Genes: WP_020585944.1 or WP_020586057.1 or WP_020586428.1 or WP_020590224.1 or WP_020590227.1

21. 3-oxoacyl-[acyl-carrier-protein] reductase (n-C14:1), EC 1.1.1.100
   3-oxo-cis-myristol-7-eoyl-[acyl-carrier protein] + H+ + NADPH → (R)-3-hydroxy-cis-myristol-7-eoyl-[acyl-carrier protein] + NADP+  (cytosol)
   Genes: WP_020586091.1 or WP_020587254.1

22. 3-hydroxyacyl-[acyl-carrier-protein] dehydratase (n-C14:1), EC 4.2.1.61
   (R)-3-hydroxy-cis-myristol-7-eoyl-[acyl-carrier protein] → H2O + Trans-3-cis-7-myristoleoyl-[acyl-carrier protein]  (cytosol)
   Genes: WP_020586051.1 or WP_020590266.1

23. Enoyl-[acyl-carrier-protein] reductase (NADPH) (n-C14:1), EC 1.3.1.10
   H+ + NADPH + Trans-3-cis-7-myristoleoyl-[acyl-carrier protein] → NADP+ + Cis-tetradec-7-enoyl-[acyl-carrier protein] (n-C14:1)  (cytosol)

24. 3-oxoacyl-[acyl-carrier-protein] synthase (n-C16:1), EC 2.3.1.41
   H+ + Malonyl-[acyl-carrier protein] + Cis-tetradec-7-enoyl-[acyl-carrier protein] (n-C14:1) → 3-oxo-cis-palm-9-eoyl-[acyl-carrier protein] + Acyl carrier protein + CO2  (cytosol)
   Genes: WP_020585944.1 or WP_020586057.1 or WP_020586428.1 or WP_020590224.1 or WP_020590227.1

25. 3-oxoacyl-[acyl-carrier-protein] reductase (n-C16:1), EC 1.1.1.100
   3-oxo-cis-palm-9-eoyl-[acyl-carrier protein] + H+ + NADPH → (R)-3-hydroxy-cis-palm-9-eoyl-[acyl-carrier protein] + NADP+  (cytosol)
   Genes: WP_020586091.1 or WP_020587254.1

26. 3-hydroxyacyl-[acyl-carrier-protein] dehydratase (n-C16:1), EC 4.2.1.61
   (R)-3-hydroxy-cis-palm-9-eoyl-[acyl-carrier protein] → H2O + Trans-3-cis-9-palmitoleoyl-[acyl-carrier protein]  (cytosol)
   Genes: WP_020586051.1 or WP_020590266.1

27. Enoyl-[acyl-carrier-protein] reductase (NADH) (n-C16:1), EC 1.3.1.9
   H+ + NADH + Trans-3-cis-9-palmitoleoyl-[acyl-carrier protein] → Cis-hexadec-9-enoyl-[acyl-carrier protein] (n-C16:1) + NAD+  (cytosol)

28. 3-oxoacyl-[acyl-carrier-protein] synthase (n-C18:1), EC 2.3.1.179
   H+ + Cis-hexadec-9-enoyl-[acyl-carrier protein] (n-C16:1) + Malonyl-[acyl-carrier protein] → 3-oxo-cis-vacc-11-enoyl-[acyl-carrier protein] + Acyl carrier protein + CO2  (cytosol)
   Genes: WP_020585944.1 or WP_020586057.1 or WP_020586428.1 or WP_020590227.1

29. 3-oxoacyl-[acyl-carrier-protein] reductase (n-C18:1), EC 1.1.1.100
   3-oxo-cis-vacc-11-enoyl-[acyl-carrier protein] + H+ + NADPH → (R)-3-hydroxy-cis-vacc-11-enoyl-[acyl-carrier protein] + NADP+  (cytosol)
   Genes: WP_020586091.1 or WP_020587254.1

30. 3-hydroxyacyl-[acyl-carrier-protein] dehydratase (n-C18:1), EC 4.2.1.61
   (R)-3-hydroxy-cis-vacc-11-enoyl-[acyl-carrier protein] → H2O + Trans-3-cis-11-vacceoyl-[acyl-carrier protein]  (cytosol)
   Genes: WP_020586051.1 or WP_020590266.1

31. Enoyl-[acyl-carrier-protein] reductase (NADPH) (n-C18:1), EC 1.3.1.10
   H+ + NADPH + Trans-3-cis-11-vacceoyl-[acyl-carrier protein] → NADP+ + Cis-octadec-11-enoyl-[acyl-carrier protein] (n-C18:1)  (cytosol)

32. Acyl-[acyl-carrier-protein] synthetase (n-C14:0), EC 6.2.1.20
   Acyl carrier protein + ATP + Tetradecanoate (n-C14:0) → AMP + Myristoyl-ACP (n-C14:0ACP) + Diphosphate  (cytosol)

33. 3-oxoacyl-[acyl-carrier-protein] synthase (n-C16:0), EC 2.3.1.86
   H+ + Malonyl-[acyl-carrier protein] + Myristoyl-ACP (n-C14:0ACP) → 3-Oxohexadecanoyl-[acyl-carrier protein] + Acyl carrier protein + CO2  (cytosol)
   Genes: WP_020585944.1 or WP_020586057.1 or WP_020586428.1 or WP_020590224.1 or WP_020590227.1

34. 3-oxoacyl-[acyl-carrier-protein] reductase (n-C16:0), EC 2.3.1.86
   3-Oxohexadecanoyl-[acyl-carrier protein] + H+ + NADPH ⇌ R-3-hydroxypalmitoyl-[acyl-carrier protein] + NADP+  (cytosol)
   Genes: WP_020586091.1 or WP_020587254.1

35. 3-hydroxyacyl-[acyl-carrier-protein] dehydratase (n-C16:0), EC 4.2.1.59
   R-3-hydroxypalmitoyl-[acyl-carrier protein] → H2O + Trans-Hexadec-2-enoyl-[acyl-carrier protein]  (cytosol)
   Genes: WP_020586051.1 or WP_020590266.1

36. Enoyl-[acyl-carrier-protein] reductase (NADH) (n-C16:0), EC 1.3.1.9
   H+ + NADH + Trans-Hexadec-2-enoyl-[acyl-carrier protein] → NAD+ + Palmitoyl-ACP (n-C16:0ACP)  (cytosol)

37. 3-oxoacyl-[acyl-carrier-protein] synthase (n-C18:0), EC 2.3.1.41
   H+ + Malonyl-[acyl-carrier protein] + Palmitoyl-ACP (n-C16:0ACP) → 3-Oxooctadecanoyl-[acyl-carrier protein] + Acyl carrier protein + CO2  (cytosol)
   Genes: WP_020585944.1 or WP_020586057.1 or WP_020586428.1 or WP_020590224.1 or WP_020590227.1

38. 3-oxoacyl-[acyl-carrier-protein] reductase (n-C18:0), EC 1.1.1.100
   3-Oxooctadecanoyl-[acyl-carrier protein] + H+ + NADPH ⇌ (R)-3-Hydroxyoctadecanoyl-[acyl-carrier protein] + NADP+  (cytosol)
   Genes: WP_020586091.1 or WP_020587254.1

39. 3-hydroxyacyl-[acyl-carrier-protein] dehydratase (n-C18:0), EC 4.2.1.61
   (R)-3-Hydroxyoctadecanoyl-[acyl-carrier protein] → H2O + Trans-octadec-2-enoyl-[acyl-carrier protein]  (cytosol)
   Genes: WP_020586051.1 or WP_020590266.1

40. Enoyl-[acyl-carrier-protein] reductase (NADH) (n-C18:0), EC 1.3.1.9
   H+ + NADH + Trans-octadec-2-enoyl-[acyl-carrier protein] → NAD+ + Octadecanoyl-ACP (n-C18:0ACP)  (cytosol)

41. Acyl-[acyl-carrier-protein] synthetase  (n-C14:1), EC 6.2.1.20
   Acyl carrier protein + ATP + Tetradecenoate (n-C14:1) → AMP + Diphosphate + Cis-tetradec-7-enoyl-[acyl-carrier protein] (n-C14:1)  (cytosol)

42. Acyl-[acyl-carrier-protein] synthetase  (n-C16:0), EC 6.2.1.20
   Acyl carrier protein + ATP + Hexadecanoate (n-C16:0) → AMP + Palmitoyl-ACP (n-C16:0ACP) + Diphosphate  (cytosol)

43. Acyl-[acyl-carrier-protein] synthetase  (n-C16:1)
   Acyl carrier protein + ATP + Hexadecenoate (n-C16:1) → AMP + Cis-hexadec-9-enoyl-[acyl-carrier protein] (n-C16:1) + Diphosphate  (cytosol)

44. Acyl-[acyl-carrier-protein] synthetase  (n-C18:1)
   Acyl carrier protein + ATP + Octadecenoate (n-C18:1) → AMP + Cis-octadec-11-enoyl-[acyl-carrier protein] (n-C18:1) + Diphosphate  (cytosol)

45. Acyl-[acyl-carrier-protein] synthetase  (n-C18:0), EC 6.2.1.20
   Acyl carrier protein + ATP + Octadecanoate (n-C18:0) → AMP + Octadecanoyl-ACP (n-C18:0ACP) + Diphosphate  (cytosol)

46. Acyl-[acyl-carrier-protein] synthetase  (n-C12:0), EC 6.2.1.
   Acyl carrier protein + ATP + Dodecanoate (n-C12:0) → AMP + Dodecanoyl-ACP (n-C12:0ACP) + Diphosphate  (cytosol)

47. 3-oxoacyl-[acyl-carrier-protein] synthase (n-C14:0), EC 2.3.1.86
   Dodecanoyl-ACP (n-C12:0ACP) + H+ + Malonyl-[acyl-carrier protein] → 3-Oxotetradecanoyl-[acyl-carrier protein] + Acyl carrier protein + CO2  (cytosol)
   Genes: WP_020585944.1 or WP_020586057.1 or WP_020586428.1 or WP_020590224.1 or WP_020590227.1

48. 3-oxoacyl-[acyl-carrier-protein] reductase (n-C14:0), EC 2.3.1.86
   3-Oxotetradecanoyl-[acyl-carrier protein] + H+ + NADPH ⇌ (R)-3-Hydroxytetradecanoyl-[acyl-carrier protein] + NADP+  (cytosol)
   Genes: WP_020586091.1 or WP_020587254.1

49. 3-hydroxyacyl-[acyl-carrier-protein] dehydratase (n-C14:0), EC 4.2.1.59
   (R)-3-Hydroxytetradecanoyl-[acyl-carrier protein] → H2O + Trans-Tetradec-2-enoyl-[acyl-carrier protein]  (cytosol)
   Genes: WP_020586051.1 or WP_020590266.1

50. Enoyl-[acyl-carrier-protein] reductase (NADPH) (n-C14:0), EC 2.3.1.86
   H+ + NADPH + Trans-Tetradec-2-enoyl-[acyl-carrier protein] → Myristoyl-ACP (n-C14:0ACP) + NADP+  (cytosol)

51. Acyl-[acyl-carrier-protein] synthetase  (n-C10:0), EC 6.2.1.20
   Acyl carrier protein + ATP + Decanoate (n-C10:0) → AMP + Decanoyl-ACP (n-C10:0ACP) + Diphosphate  (cytosol)

52. 3-oxoacyl-[acyl-carrier-protein] synthase (n-C12:0), EC 2.3.1.86
   Decanoyl-ACP (n-C10:0ACP) + H+ + Malonyl-[acyl-carrier protein] → 3-Oxododecanoyl-[acyl-carrier protein] + Acyl carrier protein + CO2  (cytosol)
   Genes: WP_020585944.1 or WP_020586057.1 or WP_020586428.1 or WP_020590224.1 or WP_020590227.1

53. 3-oxoacyl-[acyl-carrier-protein] reductase (n-C12:0), EC 2.3.1.86
   3-Oxododecanoyl-[acyl-carrier protein] + H+ + NADPH ⇌ (R)-3-Hydroxydodecanoyl-[acyl-carrier protein] + NADP+  (cytosol)
   Genes: WP_020586091.1 or WP_020587254.1

54. 3-hydroxyacyl-[acyl-carrier-protein] dehydratase (n-C12:0), EC 4.2.1.59
   (R)-3-Hydroxydodecanoyl-[acyl-carrier protein] → H2O + Trans-Dodec-2-enoyl-[acyl-carrier protein]  (cytosol)
   Genes: WP_020586051.1 or WP_020590266.1

55. Enoyl-[acyl-carrier-protein] reductase (NADPH) (n-C12:0), EC 2.3.1.86
   H+ + NADPH + Trans-Dodec-2-enoyl-[acyl-carrier protein] → Dodecanoyl-ACP (n-C12:0ACP) + NADP+  (cytosol)

56. Acyl-[acyl-carrier-protein] synthetase  (n-C8:0), EC 6.2.1.
   Acyl carrier protein + ATP + Octanoate (n-C8:0) → AMP + Octanoyl-ACP (n-C8:0ACP) + Diphosphate  (cytosol)

57. D-alanine-D-alanine ligase (reversible), EC 6.3.2.4
   2 D-Alanine + ATP ⇌ ADP + D-Alanyl-D-alanine + H+ + Phosphate  (cytosol)
   Genes: WP_020585499.1 or WP_020588709.1 or WP_020588710.1 or WP_083927979.1

58. UDP-N-acetylmuramoyl-L-alanyl-D-glutamyl-meso-2,6-diaminopimeloyl-D-alanyl-D-alanine synthetase, EC 6.3.2.10
   D-Alanyl-D-alanine + ATP + UDP-N-acetylmuramoyl-L-alanyl-D-gamma-glutamyl-meso-2,6-diaminopimelate → ADP + H+ + Phosphate + UDP-N-acetylmuramoyl-L-alanyl-D-glutamyl-meso-2,6-diaminopimeloyl-D-alanyl-D-alanine  (cytosol)

59. Phospho-N-acetylmuramoyl-pentapeptide-transferase (meso-2,6-diaminopimelate), EC 2.7.8.13
   Undecaprenyl phosphate + UDP-N-acetylmuramoyl-L-alanyl-D-glutamyl-meso-2,6-diaminopimeloyl-D-alanyl-D-alanine → Undecaprenyl-diphospho-N-acetylmuramoyl-L-alanyl-D-glutamyl-meso-2,6-diaminopimeloyl-D-alanyl-D-alanine + UMP  (cytosol)
   Genes: WP_020588786.1

60. UDP-N-acetylglucosamine-N-acetylmuramyl-(pentapeptide)pyrophosphoryl-undecaprenol N-acetylglucosamine transferase, EC 2.4.1.227
   UDP-N-acetyl-D-glucosamine + Undecaprenyl-diphospho-N-acetylmuramoyl-L-alanyl-D-glutamyl-meso-2,6-diaminopimeloyl-D-alanyl-D-alanine → H+ + Undecaprenyl-diphospho-N-acetylmuramoyl-(N-acetylglucosamine)-L-ala-D-glu-meso-2,6-diaminopimeloyl-D-ala-D-ala + UDP  (cytosol)
   Genes: WP_020588783.1

61. Fatty-acid-CoA ligase (decanoate transport via vectoral Co-A coupling)
   ATP [cytosol] + CoA [cytosol] + Decanoate (n-C10:0) [periplasm] + H+ [periplasm] → AMP [cytosol] + Decanoyl-CoA (n-C10:0CoA) [cytosol] + H+ [cytosol] + Diphosphate [cytosol]
   Genes: WP_020587885.1 or WP_020587928.1 or WP_020588923.1 or WP_020589015.1 or WP_020589940.1 or WP_020590176.1

62. Fatty-acid-CoA thioesterase (decanoate), EC 3.1.2.2
   Decanoyl-CoA (n-C10:0CoA) + H2O → CoA + Decanoate (n-C10:0) + H+  (cytosol)
   Genes: WP_020587902.1

63. Fatty-acid-CoA ligase (dodecanoate transport via vectoral Co-A coupling)
   ATP [cytosol] + CoA [cytosol] + Dodecanoate (n-C12:0) [periplasm] + H+ [periplasm] → AMP [cytosol] + Dodecanoyl-CoA (n-C12:0CoA) [cytosol] + H+ [cytosol] + Diphosphate [cytosol]
   Genes: WP_020587885.1 or WP_020587928.1 or WP_020588923.1 or WP_020589015.1 or WP_020589940.1 or WP_020590176.1

64. Fatty-acid-CoA thioesterase (dodecanoate), EC 3.1.2.2
   Dodecanoyl-CoA (n-C12:0CoA) + H2O → CoA + Dodecanoate (n-C12:0) + H+  (cytosol)
   Genes: WP_020587902.1

65. Fatty-acid-CoA ligase (tetradecanoate transport via vectoral Co-A coupling)
   ATP [cytosol] + CoA [cytosol] + H+ [periplasm] + Tetradecanoate (n-C14:0) [periplasm] → AMP [cytosol] + H+ [cytosol] + Diphosphate [cytosol] + Tetradecanoyl-CoA (n-C14:0CoA) [cytosol]
   Genes: WP_020587885.1 or WP_020587928.1 or WP_020588923.1 or WP_020589015.1 or WP_020589940.1 or WP_020590176.1

66. Fatty-acid-CoA thioesterase (tetradecanoate), EC 3.1.2.2
   H2O + Tetradecanoyl-CoA (n-C14:0CoA) → CoA + H+ + Tetradecanoate (n-C14:0)  (cytosol)
   Genes: WP_020587902.1 or WP_020588458.1

67. Fatty-acid-CoA ligase (tetradecenoate transport via vectoral Co-A coupling)
   ATP [cytosol] + CoA [cytosol] + H+ [periplasm] + Tetradecenoate (n-C14:1) [periplasm] → AMP [cytosol] + H+ [cytosol] + Diphosphate [cytosol] + Tetradecenoyl-CoA (n-C14:1CoA) [cytosol]
   Genes: WP_020587885.1 or WP_020587928.1 or WP_020588923.1 or WP_020589015.1 or WP_020589940.1 or WP_020590176.1

68. Fatty-acid-CoA thioesterase (tetradecenoate)
   H2O + Tetradecenoyl-CoA (n-C14:1CoA) → CoA + H+ + Tetradecenoate (n-C14:1)  (cytosol)
   Genes: WP_020587902.1

69. Fatty-acid-CoA ligase (hexadecanoate transport via vectoral Co-A coupling)
   ATP [cytosol] + CoA [cytosol] + H+ [periplasm] + Hexadecanoate (n-C16:0) [periplasm] → AMP [cytosol] + H+ [cytosol] + Palmitoyl-CoA (n-C16:0CoA) [cytosol] + Diphosphate [cytosol]
   Genes: WP_020587885.1 or WP_020587928.1 or WP_020588923.1 or WP_020589015.1 or WP_020589940.1 or WP_020590176.1

70. Fatty-acid-CoA thioesterase (hexadecanoate), EC 3.1.2.22
   H2O + Palmitoyl-CoA (n-C16:0CoA) → CoA + H+ + Hexadecanoate (n-C16:0)  (cytosol)
   Genes: WP_020587902.1 or WP_020588458.1

71. Fatty-acid-CoA ligase (hexadecenoate transport via vectoral Co-A coupling)
   ATP [cytosol] + CoA [cytosol] + H+ [periplasm] + Hexadecenoate (n-C16:1) [periplasm] → AMP [cytosol] + H+ [cytosol] + Hexadecenoyl-CoA (n-C16:1CoA) [cytosol] + Diphosphate [cytosol]
   Genes: WP_020587885.1 or WP_020587928.1 or WP_020588923.1 or WP_020589015.1 or WP_020589940.1 or WP_020590176.1

72. Fatty-acid-CoA thioesterase (hexadecenoate)
   H2O + Hexadecenoyl-CoA (n-C16:1CoA) → CoA + H+ + Hexadecenoate (n-C16:1)  (cytosol)
   Genes: WP_020587902.1 or WP_020588458.1

73. Fatty-acid-CoA ligase (octadecanoate transport via vectoral Co-A coupling)
   ATP [cytosol] + CoA [cytosol] + H+ [periplasm] + Octadecanoate (n-C18:0) [periplasm] → AMP [cytosol] + H+ [cytosol] + Diphosphate [cytosol] + Stearoyl-CoA (n-C18:0CoA) [cytosol]
   Genes: WP_020587885.1 or WP_020587928.1 or WP_020588923.1 or WP_020589015.1 or WP_020589940.1 or WP_020590176.1

74. Fatty-acid-CoA thioesterase (octadecanoate), EC 3.1.2.2
   H2O + Stearoyl-CoA (n-C18:0CoA) → CoA + H+ + Octadecanoate (n-C18:0)  (cytosol)
   Genes: WP_020587902.1

75. Fatty-acid-CoA ligase (octadecenoate transport via vectoral Co-A coupling)
   ATP [cytosol] + CoA [cytosol] + H+ [periplasm] + Octadecenoate (n-C18:1) [periplasm] → AMP [cytosol] + H+ [cytosol] + Octadecenoyl-CoA (n-C18:1CoA) [cytosol] + Diphosphate [cytosol]
   Genes: WP_020587885.1 or WP_020587928.1 or WP_020588923.1 or WP_020589015.1 or WP_020589940.1 or WP_020590176.1

76. Fatty-acid-CoA thioesterase (octadecenoate)
   H2O + Octadecenoyl-CoA (n-C18:1CoA) → CoA + H+ + Octadecenoate (n-C18:1)  (cytosol)
   Genes: WP_020587902.1

77. Fatty-acid-CoA ligase (hexanoate transport via vectoral Co-A coupling)
   ATP [cytosol] + CoA [cytosol] + H+ [periplasm] + Hexanoate (n-C6:0) [periplasm] → AMP [cytosol] + H+ [cytosol] + Hexanoyl-CoA (n-C6:0CoA) [cytosol] + Diphosphate [cytosol]
   Genes: WP_020587885.1 or WP_020587928.1 or WP_020588923.1 or WP_020589015.1 or WP_020589940.1 or WP_020590176.1

78. Fatty-acid-CoA thioesterase (hexanoate)
   H2O + Hexanoyl-CoA (n-C6:0CoA) → CoA + H+ + Hexanoate (n-C6:0)  (cytosol)
   Genes: WP_020587902.1

79. Fatty-acid-CoA ligase (octanoate transport via vectoral Co-A coupling)
   ATP [cytosol] + CoA [cytosol] + H+ [periplasm] + Octanoate (n-C8:0) [periplasm] → AMP [cytosol] + H+ [cytosol] + Octanoyl-CoA (n-C8:0CoA) [cytosol] + Diphosphate [cytosol]
   Genes: WP_020587885.1 or WP_020587928.1 or WP_020588923.1 or WP_020589015.1 or WP_020589940.1 or WP_020590176.1

80. Fatty-acid-CoA thioesterase (octanoate)
   H2O + Octanoyl-CoA (n-C8:0CoA) → CoA + H+ + Octanoate (n-C8:0)  (cytosol)
   Genes: WP_020587902.1

81. Glucosamine-1-phosphate N-acetyltransferase, EC 2.3.1.157
   Acetyl-CoA + D-Glucosamine 1-phosphate → N-Acetyl-D-glucosamine 1-phosphate + CoA + H+  (cytosol)
   Genes: WP_020585660.1 or WP_020586430.1 or WP_020588357.1 or WP_020589346.1

82. UDP-N-acetylglucosamine diphosphorylase, EC 2.7.7.23
   N-Acetyl-D-glucosamine 1-phosphate + H+ + UTP → Diphosphate + UDP-N-acetyl-D-glucosamine  (cytosol)
   Genes: WP_020585660.1 or WP_020586430.1 or WP_020588357.1 or WP_020589346.1

83. UDP-N-acetylglucosamine 1-carboxyvinyltransferase, EC 2.5.1.7
   Phosphoenolpyruvate + UDP-N-acetyl-D-glucosamine → Phosphate + UDP-N-acetyl-3-O-(1-carboxyvinyl)-D-glucosamine  (cytosol)
   Genes: WP_020585852.1

84. UDP-N-acetylenolpyruvoylglucosamine reductase, EC 1.3.1.98
   H+ + NADPH + UDP-N-acetyl-3-O-(1-carboxyvinyl)-D-glucosamine → NADP+ + UDP-N-acetylmuramate  (cytosol)
   Genes: WP_020588781.1

85. UDP-N-acetylmuramoyl-L-alanine synthetase, EC 6.3.2.8
   L-Alanine + ATP + UDP-N-acetylmuramate → ADP + H+ + Phosphate + UDP-N-acetylmuramoyl-L-alanine  (cytosol)
   Genes: WP_020588782.1

86. UDP-N-acetylmuramoyl-L-alanyl-D-glutamate synthetase, EC 6.3.2.9
   ATP + D-Glutamate + UDP-N-acetylmuramoyl-L-alanine → ADP + H+ + Phosphate + UDP-N-acetylmuramoyl-L-alanyl-D-glutamate  (cytosol)
   Genes: WP_020588785.1

87. UDP-N-acetylmuramoyl-L-alanyl-D-glutamyl-meso-2,6-diaminopimelate synthetase, EC 6.3.2.13
   Meso-2,6-Diaminoheptanedioate + ATP + UDP-N-acetylmuramoyl-L-alanyl-D-glutamate → ADP + H+ + Phosphate + UDP-N-acetylmuramoyl-L-alanyl-D-gamma-glutamyl-meso-2,6-diaminopimelate  (cytosol)
   Genes: WP_020588787.1

88. Alpha-D-glucose cytidylyltransferase, EC 2.7.7.33
   CTP + D-Glucose 1-phosphate + H+ ⇌ Diphosphate + CDP-glucose  (cytosol)

89. CDP glucose 4 6 dehydratase, EC 4.2.1.45
   CDP-glucose → H2O + CDP-4-dehydro-6-deoxy-D-glucose  (cytosol)

90. CDP 4 dehydro 6 deoxyglucose reductase
   H+ + NADH + CDP-4-dehydro-6-deoxy-D-glucose → H2O + NAD+ + CDP-4-dehydro-3-6-dideoxy-D-glucose  (cytosol)

91. CDP abequose synthase
   H+ + NADH + CDP-4-dehydro-3-6-dideoxy-D-glucose → NAD+ + CDP-abequose  (cytosol)

92. Abequosyl transferase
   CDP-abequose + Undecaprenyl diphosphate galactose-rhamnose-mannose → CDP + H+ + Undecaprenyl diphosphate galactose-rhamnose-mannose-abequose  (cytosol)

93. O-antigen Acetyl-Transferase
   Acetyl-CoA + Undecaprenyl diphosphate galactose-rhamnose-mannose-abequose → CoA + Undecaprenyl diphosphate galactose-rhamnose-mannose-abequose-acetyl  (cytosol)

94. Glucose-1-phosphate thymidylyltransferase, EC 2.7.7.24
   DTTP + D-Glucose 1-phosphate + H+ → DTDPglucose + Diphosphate  (cytosol)
   Genes: WP_020588082.1 or WP_020589346.1

95. DTDPglucose 4,6-dehydratase, EC 4.2.1.46
   DTDPglucose → DTDP-4-dehydro-6-deoxy-D-glucose + H2O  (cytosol)
   Genes: WP_020586239.1 or WP_020587230.1 or WP_020588079.1

96. DTDP-4-dehydrorhamnose 3,5-epimerase, EC 5.1.3.13
   DTDP-4-dehydro-6-deoxy-D-glucose → DTDP-4-dehydro-6-deoxy-L-mannose  (cytosol)
   Genes: WP_020588081.1

97. DTDP-4-dehydrorhamnose reductase, EC 1.1.1.133
   DTDP-4-dehydro-6-deoxy-L-mannose + H+ + NADPH → DTDP-L-rhamnose + NADP+  (cytosol)
   Genes: WP_020588080.1

98. Rhamnosyl transferase
   DTDP-L-rhamnose + Undecaprenyl diphosphate galactose → DTDP + H+ + Undecaprenyl diphosphate galactose-rhamnose  (cytosol)

99. Mannosyl transferase
   GDP-D-mannose + Undecaprenyl diphosphate galactose-rhamnose → GDP + H+ + Undecaprenyl diphosphate galactose-rhamnose-mannose  (cytosol)

100. UTP-glucose-1-phosphate uridylyltransferase (irreversible), EC 2.7.7.9
   D-Glucose 1-phosphate + H+ + UTP → Diphosphate + UDPglucose  (cytosol)
   Genes: WP_020586014.1

101. UDPglucose 6-dehydrogenase, EC 1.1.1.22
   H2O + 2 NAD+ + UDPglucose → 3 H+ + 2 NADH + UDP-D-glucuronate  (cytosol)
   Genes: WP_020589304.1 or WP_020589638.1

102. Glutamine-fructose-6-phosphate transaminase, EC 2.6.1.16
   D-Fructose 6-phosphate + L-Glutamine → D-Glucosamine 6-phosphate + L-Glutamate  (cytosol)
   Genes: WP_020588823.1 or WP_020589771.1

103. Phosphoglucosamine mutase, EC 5.4.2.10
   D-Glucosamine 1-phosphate ⇌ D-Glucosamine 6-phosphate  (cytosol)
   Genes: WP_020586431.1 or WP_020588484.1

104. Undecaprenyl-diphosphatase
   H2O + Undecaprenyl diphosphate → H+ + Phosphate + Undecaprenyl phosphate  (cytosol)
   Genes: WP_020585337.1 or WP_020587020.1

105. Undecaprenol-phosphate galactosephosphotransferase
   2 H+ + Undecaprenyl phosphate + UDPgalactose → UMP + Undecaprenyl diphosphate galactose  (cytosol)

106. Undecaprenyl phosphate 4-amino-4-deoxy L-arabinose synthase
   Undecaprenyl phosphate + Uridine 5''-diphospho-{beta}-4-deoxy-4-amino-L-arabinose → Undecaprenyl phosphate-4-amino-4-deoxy-L-arabinose + UDP  (cytosol)
   Genes: WP_020587008.1

107. Undecaprenyl-diphosphatase (periplasm)
   H2O + Undecaprenyl diphosphate → H+ + Phosphate + Undecaprenyl phosphate  (extracellular space)
   Genes: WP_020585337.1 or WP_020587020.1

108. GDP-mannose phyrophosphatase, EC 3.6.1.21
   GDP-D-mannose + H2O → GMP + 2 H+ + D-Mannose 1-phosphate  (cytosol)

109. Mannose-1-phosphate guanylyltransferase (GDP), EC 2.7.7.22
   GDP + H+ + D-Mannose 1-phosphate → GDP-D-mannose + Phosphate  (cytosol)
   Genes: WP_020588934.1